Pathway: Aminoacyl-tRNA biosynthesis - Salipiger sp. CCB-MM3
KEGG pathway yan00970
Organism: Salipiger sp. CCB-MM3 (Prokaryotes > Bacteria > Alphaproteobacteria > Salipiger)
Derived from the reference map by orthology, which does not show that the pathway is active here.
Class: Genetic Information Processing > Translation

## Reactions
  L-Tyrosine => L-Tyrosyl-tRNA(Tyr). ATP + L-Tyrosine + tRNA(Tyr) <=> AMP + Diphosphate + L-Tyrosyl-tRNA(Tyr) (R02918, EC 6.1.1.1). Catalysed by tyrosyl-tRNA synthetase: AYJ57_02330.
  L-Alanine => L-Alanyl-tRNA. ATP + L-Alanine + tRNA(Ala) <=> AMP + Diphosphate + L-Alanyl-tRNA (R03038, EC 6.1.1.7). Catalysed by alanyl-tRNA synthetase: AYJ57_02390.
  L-Arginine => L-Arginyl-tRNA(Arg). ATP + L-Arginine + tRNA(Arg) <=> AMP + Diphosphate + L-Arginyl-tRNA(Arg) (R03646, EC 6.1.1.19). Catalysed by arginyl-tRNA synthetase: AYJ57_13760.
  L-Asparaginyl-tRNA(Asn) => L-Aspartyl-tRNA(Asn). L-Asparaginyl-tRNA(Asn) + L-Glutamate + Orthophosphate + ADP <=> L-Aspartyl-tRNA(Asn) + L-Glutamine + ATP + H2O (R04212, EC 6.3.5.6). Catalysed by aspartyl-tRNA(Asn)/glutamyl-tRNA(Gln) amidotransferase subunit A: AYJ57_08675, AYJ57_10140, gatA (AYJ57_16660), AYJ57_24105, AYJ57_24880; aspartyl-tRNA(Asn)/glutamyl-tRNA(Gln) amidotransferase subunit B: gatB (AYJ57_12760); aspartyl-tRNA(Asn)/glutamyl-tRNA(Gln) amidotransferase subunit C: AYJ57_16665.
  L-Cysteine => L-Cysteinyl-tRNA(Cys). ATP + L-Cysteine + tRNA(Cys) <=> AMP + Diphosphate + L-Cysteinyl-tRNA(Cys) (R03650, EC 6.1.1.16). Catalysed by cysteinyl-tRNA synthetase: AYJ57_03090.
  Glutaminyl-tRNA => L-Glutamyl-tRNA(Gln). Glutaminyl-tRNA + L-Glutamate + Orthophosphate + ADP <=> L-Glutamyl-tRNA(Gln) + L-Glutamine + ATP + H2O (R03905, EC 6.3.5.7). Catalysed by aspartyl-tRNA(Asn)/glutamyl-tRNA(Gln) amidotransferase subunit A: AYJ57_08675, AYJ57_10140, gatA, AYJ57_24105, AYJ57_24880; aspartyl-tRNA(Asn)/glutamyl-tRNA(Gln) amidotransferase subunit B: gatB; aspartyl-tRNA(Asn)/glutamyl-tRNA(Gln) amidotransferase subunit C: AYJ57_16665.
  Glycine => Glycyl-tRNA(Gly). ATP + Glycine + tRNA(Gly) <=> AMP + Diphosphate + Glycyl-tRNA(Gly) (R03654, EC 6.1.1.14). Catalysed by glycyl-tRNA synthetase alpha chain: AYJ57_14440; glycyl-tRNA synthetase beta chain: AYJ57_16780.
  L-Histidine => L-Histidyl-tRNA(His). ATP + L-Histidine + tRNA(His) <=> AMP + Diphosphate + L-Histidyl-tRNA(His) (R03655, EC 6.1.1.21). Catalysed by histidyl-tRNA synthetase: AYJ57_14805.
  L-Isoleucine => L-Isoleucyl-tRNA(Ile). ATP + L-Isoleucine + tRNA(Ile) <=> AMP + Diphosphate + L-Isoleucyl-tRNA(Ile) (R03656, EC 6.1.1.5). Catalysed by isoleucyl-tRNA synthetase: ileS (AYJ57_15500).
  L-Leucine => L-Leucyl-tRNA. ATP + L-Leucine + tRNA(Leu) <=> AMP + Diphosphate + L-Leucyl-tRNA (R03657, EC 6.1.1.4). Catalysed by leucyl-tRNA synthetase: AYJ57_06640.
  L-Lysine => L-Lysyl-tRNA. ATP + L-Lysine + tRNA(Lys) <=> AMP + Diphosphate + L-Lysyl-tRNA (R03658, EC 6.1.1.6). Catalysed by lysyl-tRNA synthetase, class I: lysK (AYJ57_10255).
  L-Methionine => L-Methionyl-tRNA. ATP + L-Methionine + tRNA(Met) <=> AMP + Diphosphate + L-Methionyl-tRNA (R03659, EC 6.1.1.10). Catalysed by methionyl-tRNA synthetase: AYJ57_14155.
  L-Methionyl-tRNA + 10-Formyltetrahydrofolate <=> Tetrahydrofolate + N-Formylmethionyl-tRNA (R03940, EC 2.1.2.9). Catalysed by methionyl-tRNA formyltransferase: AYJ57_08645.
  L-Phenylalanine => L-Phenylalanyl-tRNA(Phe). ATP + L-Phenylalanine + tRNA(Phe) <=> AMP + Diphosphate + L-Phenylalanyl-tRNA(Phe) (R03660, EC 6.1.1.20). Catalysed by phenylalanyl-tRNA synthetase alpha chain: AYJ57_06620; phenylalanyl-tRNA synthetase beta chain: AYJ57_10150.
  L-Proline => L-Prolyl-tRNA(Pro). ATP + L-Proline + tRNA(Pro) <=> AMP + Diphosphate + L-Prolyl-tRNA(Pro) (R03661, EC 6.1.1.15). Catalysed by prolyl-tRNA synthetase: AYJ57_14575.
  L-Serine => L-Seryl-tRNA(Ser). ATP + L-Serine + tRNA(Ser) <=> AMP + Diphosphate + L-Seryl-tRNA(Ser) (R03662, EC 6.1.1.11). Catalysed by seryl-tRNA synthetase: AYJ57_12985.
  L-Threonine => L-Threonyl-tRNA(Thr). ATP + L-Threonine + tRNA(Thr) <=> AMP + Diphosphate + L-Threonyl-tRNA(Thr) (R03663, EC 6.1.1.3). Catalysed by threonyl-tRNA synthetase: AYJ57_12500.
  L-Tryptophan => L-Tryptophanyl-tRNA(Trp). ATP + L-Tryptophan + tRNA(Trp) <=> AMP + Diphosphate + L-Tryptophanyl-tRNA(Trp) (R03664, EC 6.1.1.2). Catalysed by tryptophanyl-tRNA synthetase: AYJ57_08425, AYJ57_05855.
  L-Valine => L-Valyl-tRNA(Val). ATP + L-Valine + tRNA(Val) <=> AMP + Diphosphate + L-Valyl-tRNA(Val) (R03665, EC 6.1.1.9). Catalysed by valyl-tRNA synthetase: AYJ57_11635.
  L-Aspartate => L-Aspartyl-tRNA(Asp). tRNA(Asp) + L-Aspartate + ATP <=> L-Aspartyl-tRNA(Asp) + Diphosphate + AMP (R05577, EC 6.1.1.12). Catalysed by aspartyl-tRNA synthetase: AYJ57_06860.
  L-Glutamate => L-Glutamyl-tRNA(Glu). tRNA(Glu) + L-Glutamate + ATP <=> L-Glutamyl-tRNA(Glu) + Diphosphate + AMP (R05578, EC 6.1.1.17). Catalysed by glutamyl-tRNA synthetase: AYJ57_01350, AYJ57_08225.
  L-Serine => L-Seryl-tRNA(Sec). ATP + L-Serine + tRNA(Sec) <=> AMP + Diphosphate + L-Seryl-tRNA(Sec) (R08218, EC 6.1.1.11). Catalysed by seryl-tRNA synthetase: AYJ57_12985.

## Other genes on the map
  AYJ57_07895: tRNA-Ala [K14218]
  AYJ57_18105: tRNA-Ala [K14218]
  AYJ57_09190: tRNA-Ala [K14218]
  AYJ57_10910: tRNA-Ala [K14218]
  AYJ57_15840: tRNA-Ala [K14218]
  AYJ57_18845: tRNA-Ala [K14218]
  AYJ57_06145: tRNA-Arg [K14219]
  AYJ57_05130: tRNA-Arg [K14219]
  AYJ57_09795: tRNA-Arg [K14219]
  AYJ57_12125: tRNA-Arg [K14219]
  AYJ57_02215: tRNA-Asn [K14220]
  AYJ57_02540: tRNA-Asp [K14221]
  AYJ57_02535: tRNA-Asp [K14221]
  AYJ57_05565: tRNA-Cys [K14222]
  AYJ57_15275: tRNA-Gln [K14223]
  AYJ57_03590: tRNA-Glu [K14224]
  AYJ57_03585: tRNA-Glu [K14224]
  AYJ57_13850: tRNA-Gly [K14225]
  AYJ57_06020: tRNA-Gly [K14225]
  AYJ57_10380: tRNA-Gly [K14225]
  AYJ57_10385: tRNA-Gly [K14225]
  AYJ57_10570: tRNA-His [K14226]
  AYJ57_09185: tRNA-Ile [K14227]
  AYJ57_15845: tRNA-Ile [K14227]
  AYJ57_18840: tRNA-Ile [K14227]
  AYJ57_07890: tRNA-Ile [K14227]
  AYJ57_10905: tRNA-Ile [K14227]
  AYJ57_01420: tRNA-Leu [K14228]
  AYJ57_04955: tRNA-Leu [K14228]
  AYJ57_13100: tRNA-Leu [K14228]
  AYJ57_16865: tRNA-Leu [K14228]
  AYJ57_07880: tRNA-Leu [K14228]
  AYJ57_09960: tRNA-Lys [K14229]
  AYJ57_09965: tRNA-Lys [K14229]
  AYJ57_07910: tRNA-Met [K14230]
  AYJ57_00455: tRNA-Met [K14230]
  AYJ57_15670: tRNA-Met [K14230]
  AYJ57_09205: tRNA-Met [K14230]
  AYJ57_15825: tRNA-Met [K14230]
  AYJ57_15070: tRNA-Phe [K14231]
  AYJ57_13800: tRNA-Pro [K14232]
  AYJ57_01205: tRNA-Pro [K14232]
  AYJ57_07945: tRNA-Pro [K14232]
  AYJ57_15715: tRNA-Ser [K14233]
  AYJ57_01400: tRNA-Ser [K14233]
  AYJ57_11675: tRNA-Ser [K14233]
  AYJ57_14190: tRNA-Ser [K14233]
  AYJ57_07330: tRNA-Thr [K14234]
  AYJ57_04000: tRNA-Thr [K14234]
  AYJ57_20015: tRNA-Thr [K14234]
  AYJ57_10190: tRNA-Trp [K14235]
  AYJ57_12365: tRNA-Val [K14237]
  AYJ57_12370: tRNA-Val [K14237]
  AYJ57_15030: tRNA-Val [K14237]
